MapMan bin: RNA biosynthesis > transcriptional regulation > bZIP  transcription factor superfamily > TGA transcription factor activity
Species: Chenopodium quinoa
Database: MapMan bin assignment (PLAZA 5.0)
Identifier: 15.5.4.4
Parent bin: RNA biosynthesis > transcriptional regulation > bZIP  transcription factor superfamily
Child terms with annotated genes: RNA biosynthesis > transcriptional regulation > bZIP  transcription factor superfamily > TGA transcription factor activity > transcription factor (TGA) (14); RNA biosynthesis > transcriptional regulation > bZIP  transcription factor superfamily > TGA transcription factor activity > transcriptional co-activator (BOP) (2)

RNA biosynthesis > transcriptional regulation > bZIP  transcription factor superfamily > TGA transcription factor activity > transcription factor (TGA) (14):
- AUR62002902
- AUR62009764
- AUR62012074
- AUR62024335
- LOC110682168 (transcription factor TGA4-like)
- LOC110688854 (transcription factor TGA7-like)
- LOC110689602 (transcription factor TGA9-like)
- LOC110691246 (transcription factor TGA2-like)
- LOC110696474 (transcription factor TGA7-like)
- LOC110710535 (transcription factor TGA2.3-like)
- LOC110711480 (transcription factor TGA2.3-like)
- LOC110717338 (transcription factor TGA4-like)
- LOC110718370 (transcription factor TGA2-like)
- LOC110727154 (transcription factor TGA2-like)

RNA biosynthesis > transcriptional regulation > bZIP  transcription factor superfamily > TGA transcription factor activity > transcriptional co-activator (BOP) (2):
AUR62030368, AUR62040851
